A KEGG organism pathway
Organism: Ooceraea biroi (clonal raider ant) (Eukaryotes > Animals > Insects > Hymenoptera)
Derived from the reference map by orthology, which does not show that the pathway is active here.

Genes
E(z) (105285382): histone-lysine N-methyltransferase E(z) isoform X1 [K11430; EC 2.1.1.356]
105277073: polycomb protein eed-A [K11462]
Su(z)12 (105285801): polycomb protein Su(z)12 isoform X1 [K11463]
Caf1-55 (105287180): chromatin assembly factor 1 p55 subunit isoform X1 [K10752]
Pcl (105280728): polycomb protein Pcl [K11485]
jing (105285058): AE binding protein 2 jing [K17452]
Jarid2 (105277269): jumonji, AT rich interactive domain 2 [K11478]
calypso (105288213): ubiquitin carboxyl-terminal hydrolase calypso [K08588; EC 3.4.19.12]
Asx (105281692): transcriptional regulator additional sex combs isoform X1 [K11471]
sxc (105288176): O-linked N-acetylglucosamine (GlcNAc) transferase sxc isoform X1 [K09667; EC 2.4.1.255]
Hcf (105283850): host cell factor isoform X1 [K14966]
105277366: transcriptional repressor protein YY1 isoform X1 [K09201]
105277415: uncharacterized protein LOC105277415 isoform X1 [K23219]
FoxK (105282459): forkhead box K isoform X1 [K09404]
Sce (105282817): E3 ubiquitin-protein ligase Sce [K10695; EC 2.3.2.27]
105275349: mucin-17 isoform X1 [K11459]
105278376: LOW QUALITY PROTEIN: polycomb group protein Psc [K11459]
105278377: polycomb group protein Psc [K11459]
105277071: polycomb group protein Pc isoform X1 [K11455]
105283002: polyhomeotic-proximal chromatin protein [K11456]
Scm (105283987): polycomb protein Scm isoform X1 [K11461]
105280421: LOW QUALITY PROTEIN: polycomb protein Sfmbt [K26269]
aurB (105279501): aurora kinase B isoform X1 [K11479; EC 2.7.11.1]
eff (105287597): ubiquitin-conjugating enzyme E2 eff [K06689; EC 2.3.2.23]
Usp16-45 (105279790): ubiquitin specific protease 16/45 isoform X1 [K11844; EC 3.4.19.12]
RYBP (105278744): ring and YY1 binding protein [K11468]
105284273: jmjC domain-containing histone demethylation protein 1 [K10276; EC 1.14.11.27]
SkpA (105280685): S-phase kinase associated protein 1 SKP1-related A [K03094]
Usp7 (105279525): ubiquitin-specific protease 7 isoform X1 [K11838; EC 3.4.19.12]
l(3)73Ah (105278056): polycomb group ring finger 3-like lethal (3) 73Ah [K11488]
CkIIbeta (105280950): casein kinase II subunit beta isoform X1 [K03115]
wap (105278031): DDB1 and CUL4 associated factor wap [K11805]
105286983: testis-expressed protein 10 [K14827]
105284194: CREB-binding protein isoform X1 [K04498; EC 2.3.1.48]
Dp (105274713): transcription factor Dp [K04683]
Max (105279738): MYC associated factor X isoform X1 [K04453]
l(3)mbt (105276359): lethal (3) malignant brain tumor isoform X1 [K24387]
wds (105280398): WD repeat-containing protein wds [K14963]
105277637: histone deacetylase Rpd3 [K06067; EC 3.5.1.98]
HDAC1 (105277638): histone deacetylase 1 [K06067; EC 3.5.1.98]

This pathway is Polycomb repressive complex - Ooceraea biroi (clonal raider ant).
KEGG pathway obo03083
Class: Genetic Information Processing > Chromosome
